Clusters of the STRING functional association network
Organism: Sus scrofa
Each line gives the genes, then the name.

SYT1, STXBP3, SYT2, LOC100525027, UNC13A, S100A13, UNC13C, RAB3D, SCRN1, UNC13B, RIMS2 -> Calcium ion-regulated exocytosis of neurotransmitter, and Peptidyl-cysteine methylation
STXBP3, UNC13A, UNC13C, RAB3D, UNC13B, RIMS2 -> Protein Unc-13, and Peptidyl-cysteine methylation
FBXO7, OR6J1, CALB2, CALB1, NEFH, INA, OLIG1, S100G, SYP, SNCB, NEUROG1, GFAP, UCHL1, NES, SYN1, NCAM1, S100A1, S100A2, ENG, GPR34, SNCA, DUSP13, MAP2, OLIG2, RBFOX3, SYN3, ALDH1L1, CNP, SDF4, AQP4, ATP13A2, PVALB, PRPH, THY1, SNCAIP, PLEKHG4B, NEFL, OMP, SYN2, MBP, NEFM, ANPEP, SNCG, PRNP, TMEM19, SYNGR3, TPPP, MOG, GAP43, NCAM2 -> Mostly uncharacterized, incl. Intermediate filament head (DNA binding) region, and Cuprous ion binding
OR6J1, CALB2, CALB1, NEFH, INA, OLIG1, S100G, SYP, NEUROG1, GFAP, NES, SYN1, NCAM1, S100A1, S100A2, ENG, GPR34, MAP2, OLIG2, RBFOX3, SYN3, ALDH1L1, CNP, SDF4, AQP4, PVALB, PRPH, THY1, PLEKHG4B, NEFL, OMP, SYN2, MBP, NEFM, ANPEP, PRNP, TMEM19, SYNGR3, MOG, GAP43, NCAM2 -> Mostly uncharacterized, incl. Intermediate filament head (DNA binding) region, and Synapsin N-terminal
OR6J1, CALB2, CALB1, NEFH, INA, S100G, SYP, NEUROG1, GFAP, NES, SYN1, NCAM1, S100A1, S100A2, ENG, MAP2, OLIG2, SYN3, ALDH1L1, CNP, SDF4, AQP4, PVALB, PRPH, THY1, NEFL, OMP, SYN2, MBP, NEFM, ANPEP, PRNP, SYNGR3, MOG, GAP43, NCAM2 -> Mixed, incl. Intermediate filament head (DNA binding) region, and Synapsin N-terminal
CALB2, CALB1, NEFH, INA, S100G, SYP, GFAP, NES, SYN1, S100A1, S100A2, MAP2, OLIG2, SYN3, ALDH1L1, CNP, SDF4, AQP4, PVALB, PRPH, NEFL, SYN2, MBP, NEFM, SYNGR3, MOG -> Mixed, incl. Intermediate filament head (DNA binding) region, and Synapsin N-terminal
NEFH, INA, SYP, GFAP, NES, SYN1, MAP2, OLIG2, SYN3, ALDH1L1, CNP, AQP4, PRPH, NEFL, SYN2, MBP, NEFM, SYNGR3, MOG -> Mixed, incl. Intermediate filament head (DNA binding) region, and Synapsin N-terminal
SYP, GFAP, NES, SYN1, MAP2, OLIG2, SYN3, ALDH1L1, CNP, AQP4, SYN2, MBP, SYNGR3, MOG -> Mixed, incl. Synapsin N-terminal, and Astrocyte end-foot
GFAP, ALDH1L1, AQP4, MBP, MOG -> Astrocyte end-foot, and Internode region of axon
SYP, SYN1, MAP2, SYN3, SYN2 -> Synapsin N-terminal, and Synaptophysin/synaptoporin
NEFH, INA, PRPH, NEFL, NEFM -> Postsynaptic intermediate filament cytoskeleton
CALB2, CALB1, S100G, SDF4, PVALB -> Calcium ion binding involved in regulation of cytosolic calcium ion concentration, and Parvalbumin
NCAM1, ENG, THY1, ANPEP, PRNP, NCAM2 -> Mixed, incl. Neural cell adhesion, and Galactose binding
OLIG1, GPR34, RBFOX3, PLEKHG4B, TMEM19 -> Mixed, incl. RNA binding protein fox-1 homolog 1-3, and G protein-coupled purinergic nucleotide receptor activity
FBXO7, SNCB, UCHL1, SNCA, ATP13A2, SNCAIP, SNCG -> Mixed, incl. Synuclein, and Polyamine transport
NEMF, MTFR1, TEC, MAP6, ASCC1, LTN1, ZNF598, HMGN4, TCF25, RASL11A, ANKRD24, ASCC3, ANKZF1, ASCC2, LOC110258709 -> Mixed, incl. Rescue of stalled ribosome, and Microtubule-associated protein 6
LINGO1, PSEN1, GLDN, ADAM17, PTPRG, CNTN3, APP, BACE2, RTN3, BACE1, OMG, F1RM64_PIG, NCSTN, APBB1, NRCAM, APLP2, APBB2, NSG1, APLP1, NFASC, PSENEN, APH1A, SYT11, PSEN2, RTN4, C1orf43, CNTN1, CNTN2, TSPAN15, AJAP1, RTN4R, L1CAM, CNTNAP1, ADAM10, MAG, APH1B, CNTN5, A0A5G2RN71_PIG -> Mixed, incl. Amyloid precursor protein metabolic process, and Cell-cell adhesion mediator activity
LINGO1, PSEN1, ADAM17, APP, BACE2, RTN3, BACE1, OMG, F1RM64_PIG, NCSTN, APBB1, APLP2, APBB2, NSG1, APLP1, PSENEN, APH1A, SYT11, PSEN2, RTN4, TSPAN15, AJAP1, RTN4R, ADAM10, MAG, APH1B, CNTN5 -> Mixed, incl. Amyloid precursor protein catabolic process, and p75NTR regulates axonogenesis
PSEN1, ADAM17, APP, F1RM64_PIG, NCSTN, APBB1, APBB2, APLP1, PSENEN, APH1A, PSEN2, TSPAN15, ADAM10, APH1B, CNTN5 -> Gamma-secretase complex, and Notch signaling pathway
PSEN1, ADAM17, F1RM64_PIG, NCSTN, PSENEN, APH1A, PSEN2, TSPAN15, ADAM10, APH1B -> Gamma-secretase complex, and Notch signaling pathway
PSEN1, NCSTN, PSENEN, PSEN2, APH1B -> Gamma-secretase complex
NEMF, ASCC1, LTN1, ZNF598, TCF25, ASCC3, ASCC2 -> Ribosome-associated ubiquitin-dependent protein catabolic process, and RQC complex
APP, APBB1, APBB2, APLP1, CNTN5 -> Amyloid A4, and Amyloid beta precursor protein binding family B member 1/2/3
LINGO1, BACE2, RTN3, BACE1, OMG, RTN4, RTN4R, MAG -> p75NTR regulates axonogenesis, and Memapsin-like
GLDN, PTPRG, CNTN3, NRCAM, NFASC, C1orf43, CNTN1, CNTN2, L1CAM, CNTNAP1, A0A5G2RN71_PIG -> Mixed, incl. Bravo-like intracellular region, and Contactin-1/2, immunoglobulin domain 2
GLDN, NRCAM, NFASC, CNTN1, CNTNAP1 -> Bravo-like intracellular region, and Contactin-1/2, immunoglobulin domain 2
FA2H, HAPLN2, PLP1, PLP2, ERMN, OPALIN -> Mixed, incl. Internode region of axon, and Myelin proteolipid protein PLP
RXYLT1, POMT2, ZNF584, POMT1, DIPK1B, SNTB1, DIPK1A, NID1, POMGNT2, B4GAT1, LARGE2, ANO5, SGCD, FAM136A, SSPN, DOK7, SNTB2, CCNL1, DRP2, PPP6R2, AGRN, SGCZ, LARGE1, SGCA, DTNA, HSPG2, LRP4, B3GALNT2, CCDC185, POMGNT1, PRX, NOS1AP, FKRP, ID3, DAG1, RASD1, NOS1, DTNB, A0A287BNV7_PIG, C1orf174, SNTG1, UTRN, DMD, DYSF, SGCG, CRPPA, CAPN3, MUSK -> Mixed, incl. Glycoprotein complex, and Mannose type O-glycan biosynthesis
RXYLT1, POMT2, ZNF584, POMT1, SNTB1, NID1, POMGNT2, B4GAT1, LARGE2, ANO5, SGCD, SSPN, DOK7, SNTB2, CCNL1, DRP2, AGRN, SGCZ, LARGE1, SGCA, DTNA, HSPG2, LRP4, B3GALNT2, CCDC185, POMGNT1, PRX, NOS1AP, FKRP, ID3, DAG1, RASD1, NOS1, SNTG1, UTRN, DMD, DYSF, SGCG, CRPPA, CAPN3, MUSK -> Mixed, incl. Glycoprotein complex, and Mannose type O-glycan biosynthesis
RXYLT1, POMT2, POMT1, SNTB1, NID1, POMGNT2, B4GAT1, LARGE2, ANO5, SGCD, SSPN, DOK7, SNTB2, AGRN, SGCZ, LARGE1, SGCA, DTNA, HSPG2, LRP4, B3GALNT2, POMGNT1, NOS1AP, FKRP, DAG1, RASD1, NOS1, SNTG1, UTRN, DMD, DYSF, SGCG, CRPPA, CAPN3, MUSK -> Glycoprotein complex, and Mannose type O-glycan biosynthesis
RXYLT1, POMT2, POMT1, NID1, POMGNT2, B4GAT1, LARGE2, DOK7, AGRN, LARGE1, HSPG2, LRP4, B3GALNT2, POMGNT1, FKRP, DAG1, CRPPA, MUSK -> Mannose type O-glycan biosynthesis, and Laminin EGF domain
RXYLT1, POMT2, POMT1, POMGNT2, B4GAT1, LARGE2, LARGE1, B3GALNT2, POMGNT1, FKRP -> Protein O-linked mannosylation
RXYLT1, B4GAT1, LARGE2, LARGE1, FKRP -> Glycosyl-transferase for dystroglycan, and Exostosin family
POMT2, POMT1, POMGNT2, B3GALNT2, POMGNT1 -> Glycosyltransferase 39-like, and GNT-I family
NID1, DOK7, AGRN, HSPG2, LRP4, DAG1, MUSK -> Mixed, incl. Laminin EGF domain, and G2 nidogen domain and fibulin
SNTB1, ANO5, SGCD, SSPN, SNTB2, SGCZ, SGCA, DTNA, NOS1AP, RASD1, NOS1, SNTG1, UTRN, DMD, DYSF, SGCG, CAPN3 -> Mixed, incl. Dystrophin-associated glycoprotein complex, and Distrobrevin
SNTB1, SGCD, SSPN, SNTB2, SGCZ, SGCA, DTNA, SNTG1, UTRN, DMD, SGCG -> Dystrophin-associated glycoprotein complex
SNTB1, SGCD, SSPN, SGCA, DMD, SGCG -> Dystrophin-associated glycoprotein complex
ZNF584, CCNL1, DRP2, CCDC185, PRX, ID3 -> Mixed, incl. Cornifin (SPRR) family, and Protein of unknown function DUF4659
MTFR1, TEC, MAP6, HMGN4, RASL11A, ANKRD24 -> Mixed, incl. Microtubule-associated protein 6, and Mitochondrial fission regulator
